MapMan bin: Chromatin organisation > post-translational histone modification > histone lysine methylation > class-I histone methyltransferase activities > PRC2 histone methylation complex > associated protein factors > PRC2-VRN-interacting factor (VIN3/VEL)
Species: Calamus simplicifolius
Database: MapMan bin assignment (PLAZA 5.0)
Identifier: 12.3.3.2.1.2.2
Parent bin: Chromatin organisation > post-translational histone modification > histone lysine methylation > class-I histone methyltransferase activities > PRC2 histone methylation complex > associated protein factors

Genes assigned to this bin (3):
- CALSI_Maker00019427
- CALSI_Maker00041097
- CALSI_Maker00050593
